Multi-process regulation > RAM (Regulation of Ace2 and Morphogenesis) signalling > protein kinase component (NDR)
Oryza sativa ssp. japonica, MapMan bin assignment (PLAZA 5.0)

Identifier: 27.12.1
Parent bin: Multi-process regulation > RAM (Regulation of Ace2 and Morphogenesis) signalling

Genes assigned to this bin (4):
- LOC4325661 (uncharacterized LOC4325661)
- LOC4339288 (uncharacterized LOC4339288)
- LOC9271850 (uncharacterized LOC9271850)
- Os10g0476100
